Selenocysteinyl-tRNA(Sec) biosynthesis in Nostocoides japonicum T1-X7

Class: Aminoacyl-tRNA biosynthesis. Proteins placed by automatic annotation (unreviewed entries).

Sub-pathway: L-seryl-tRNA(Sec) from L-serine and tRNA(Sec)
Step 1 of 1: serine--tRNA ligase (EC 6.1.1.11). Genes: serS (BN12_2160003, A0A077LXT7)
  tRNA(Sec) + L-serine + ATP = L-seryl-tRNA(Sec) + AMP + diphosphate + H(+) [RHEA:42580]
  tRNA(Ser) + L-serine + ATP = L-seryl-tRNA(Ser) + AMP + diphosphate + H(+) [RHEA:12292]
